Pathway: O-Antigen nucleotide sugar biosynthesis - Pampinifervens florentissimum
KEGG pathway pflo00541
Organism: Pampinifervens florentissimum (Prokaryotes > Bacteria > Aquificota > Pampinifervens)
Projected from a reference pathway through KEGG orthologs, so not all of it need apply to this organism.
Only part of this genome's gene assignments is listed here.
Class: Metabolism > Glycan biosynthesis and metabolism

[CMP-KDO biosynthesis, ribulose-5P => CMP-KDO (module M00063, complete in this genome)]
(1) D-Ribulose 5-phosphate <=> D-Arabinose 5-phosphate. Reaction R01530.
(2) D-Arabinose 5-phosphate => 3-Deoxy-D-manno-octulosonate 8-phosphate. 3-Deoxy-D-manno-octulosonate 8-phosphate + Orthophosphate <=> Phosphoenolpyruvate + D-Arabinose 5-phosphate + H2O (R03254, EC 2.5.1.55). Catalysed by 2-dehydro-3-deoxyphosphooctonate aldolase (KDO 8-P synthase): kdsA (G3M65_08525).
(3) 3-Deoxy-D-manno-octulosonate 8-phosphate => 3-Deoxy-D-manno-octulosonate. Reaction R03350.
(4) 3-Deoxy-D-manno-octulosonate => CMP-3-deoxy-D-manno-octulosonate. CTP + 3-Deoxy-D-manno-octulosonate <=> Diphosphate + CMP-3-deoxy-D-manno-octulosonate (R03351, EC 2.7.7.38). Catalysed by 3-deoxy-manno-octulosonate cytidylyltransferase (CMP-KDO synthetase): kdsB (G3M65_00880).

[CMP-Pse5Ac7Ac biosynthesis, UDP-GlcNAc => CMP-Pse5Ac7Ac (module M01007, partly present)]
(1) UDP-N-acetyl-alpha-D-glucosamine => UDP-2-acetamido-2,6-dideoxy-beta-L-arabino-hexos-4-ulose. UDP-N-acetyl-alpha-D-glucosamine <=> UDP-2-acetamido-2,6-dideoxy-beta-L-arabino-hexos-4-ulose + H2O (R09697, EC 4.2.1.115). Catalysed by UDP-N-acetylglucosamine 4,6-dehydratase: pseB (G3M65_03695).
(2) UDP-2-acetamido-2,6-dideoxy-beta-L-arabino-hexos-4-ulose => UDP-4-amino-4,6-dideoxy-N-acetyl-beta-L-altrosamine. Reaction R09825.
(3) UDP-4-amino-4,6-dideoxy-N-acetyl-beta-L-altrosamine => UDP-2,4-bis(acetamido)-2,4,6-trideoxy-beta-L-altropyranose. UDP-4-amino-4,6-dideoxy-N-acetyl-beta-L-altrosamine + Acetyl-CoA <=> UDP-2,4-bis(acetamido)-2,4,6-trideoxy-beta-L-altropyranose + CoA (R09842, EC 2.3.1.202). Catalysed by UDP-4-amino-4,6-dideoxy-N-acetyl-beta-L-altrosamine N-acetyltransferase: pseH (G3M65_03745).
(4) UDP-2,4-bis(acetamido)-2,4,6-trideoxy-beta-L-altropyranose => 2,4-Bis(acetamido)-2,4,6-trideoxy-beta-L-altropyranose. Reaction R09834.
(5) 2,4-Bis(acetamido)-2,4,6-trideoxy-beta-L-altropyranose => Pseudaminic acid. 2,4-Bis(acetamido)-2,4,6-trideoxy-beta-L-altropyranose + Phosphoenolpyruvate + H2O <=> Pseudaminic acid + Orthophosphate (R09841, EC 2.5.1.97). Catalysed by pseudaminic acid synthase: pseI (G3M65_03690).
(6) Pseudaminic acid => CMP-pseudaminic acid. Reaction R09843.

[Further reactions]
  D-glycero-beta-D-manno-Heptose 1-phosphate => ADP-D-glycero-beta-D-manno-heptose. ATP + D-glycero-beta-D-manno-Heptose 1-phosphate <=> Diphosphate + ADP-D-glycero-beta-D-manno-heptose (R05644, EC 2.7.7.70). Catalysed by D-glycero-beta-D-manno-heptose 1-phosphate adenylyltransferase: rfaE2 (G3M65_09060).
  ADP-D-glycero-beta-D-manno-heptose <=> ADP-L-glycero-beta-D-manno-heptose (R05176, EC 5.1.3.20). Catalysed by ADP-L-glycero-D-manno-heptose 6-epimerase: rfaD (G3M65_08245).
  D-Glucose 1-phosphate <=> UDP-glucose. UTP + D-Glucose 1-phosphate <=> Diphosphate + UDP-glucose (R00289, EC 2.7.7.9). Catalysed by UTP--glucose-1-phosphate uridylyltransferase: galU (G3M65_06225).
  N-Acetyl-alpha-D-glucosamine 1-phosphate => UDP-N-acetyl-alpha-D-glucosamine. UTP + N-Acetyl-alpha-D-glucosamine 1-phosphate <=> Diphosphate + UDP-N-acetyl-alpha-D-glucosamine (R00416, EC 2.7.7.23). Catalysed by bifunctional UDP-N-acetylglucosamine pyrophosphorylase / glucosamine-1-phosphate N-acetyltransferase: glmU (G3M65_05440).

[Modules complete in this genome]
  CMP-KDO biosynthesis, ribulose-5P => CMP-KDO (M00063)
